# Photosynthesis > photophosphorylation > photosystem II > repair and reassembly cycle > photoprotective factor (MPH1)

Organism: Olea europaea
Source: MapMan bin assignment (PLAZA 5.0)

Genes assigned to this bin (1):
- Oeu006783.1

Identifier: 1.1.1.4.5
Parent bin: Photosynthesis > photophosphorylation > photosystem II > repair and reassembly cycle
